A KEGG organism pathway
Organism: Methylophaga frappieri (Prokaryotes > Bacteria > other Gammaproteobacteria > Methylophaga)
Derived from the reference map by orthology, which does not show that the pathway is active here.
Only part of this genome's gene assignments is listed here.

Reaction sequence 1 (genes listed for only part of it):
1) Pyruvate => (R)-2-Methylmalate. Reaction R07399.
2) (R)-2-Methylmalate <=> 2-Methylmaleate. (R)-2-Methylmalate <=> 2-Methylmaleate + H2O (R03896, EC 4.2.1.35). Catalysed by 3-isopropylmalate/(R)-2-methylmalate dehydratase large subunit: Q7C_1684; 3-isopropylmalate/(R)-2-methylmalate dehydratase small subunit: Q7C_2520.
3) 2-Methylmaleate <=> D-erythro-3-Methylmalate. 2-Methylmaleate + H2O <=> D-erythro-3-Methylmalate (R03898, EC 4.2.1.35). Catalysed by 3-isopropylmalate/(R)-2-methylmalate dehydratase large subunit: Q7C_1684; 3-isopropylmalate/(R)-2-methylmalate dehydratase small subunit: Q7C_2520.
4) D-erythro-3-Methylmalate <=> 2-Oxobutanoate. 2-Oxobutanoate + CO2 + NADH + H+ <=> D-erythro-3-Methylmalate + NAD+ (R00994, EC 1.1.1.85). Catalysed by 3-isopropylmalate dehydrogenase: Q7C_2521.

Further reactions:
  Pyruvate => (S)-2-Acetolactate. (S)-2-Acetolactate + CO2 <=> 2 Pyruvate (R00226, EC 2.2.1.6). Catalysed by acetolactate synthase I/II/III large subunit: Q7C_1183, Q7C_2057, Q7C_2653; acetolactate synthase I/III small subunit: Q7C_2654.
  Itaconate <=> Itaconyl-CoA. ATP + Itaconate + CoA <=> ADP + Orthophosphate + Itaconyl-CoA (R02404, EC 6.2.1.5). Catalysed by succinyl-CoA synthetase alpha subunit: Q7C_443; succinyl-CoA synthetase beta subunit: Q7C_444.

The pathway described above: C5-Branched dibasic acid metabolism - Methylophaga frappieri
KEGG pathway mec00660
Class: Metabolism > Carbohydrate metabolism
